Organism: Ruegeria faecimaris. Proteins placed by automatic annotation (unreviewed entries).

Sub-pathway: FMN from riboflavin (ATP route)
Step 1 of 1: riboflavin kinase (EC 2.7.1.26); FAD synthase (EC 2.7.7.2). Genes: SAMN06265380_10429 (A0A521CXG9)
  riboflavin + ATP = FMN + ADP + H(+) [RHEA:14357]
  FMN + ATP + H(+) = FAD + diphosphate [RHEA:17237]

Pathway: FMN biosynthesis (cofactor biosynthesis) in Ruegeria faecimaris.
